Tetrahydrofolate interconversion in Flavobacterium faecale

Class: One-carbon metabolism. Proteins placed by automatic annotation (unreviewed entries).

Member: glycine hydroxymethyltransferase (EC 2.1.2.1). Genes: glyA (FFWV33_14320, A0A2S1LFZ2)
  (6R)-5,10-methylene-5,6,7,8-tetrahydrofolate + glycine + H2O = (6S)-5,6,7,8-tetrahydrofolate + L-serine [RHEA:15481]
Member: methylenetetrahydrofolate reductase (NADH) (EC 1.5.1.54); methylenetetrahydrofolate reductase [NAD(P)H] (EC 1.5.1.20). Genes: FFWV33_06890 (A0A2S1LBZ6)
  (6S)-5-methyl-5,6,7,8-tetrahydrofolate + NAD(+) = (6R)-5,10-methylene-5,6,7,8-tetrahydrofolate + NADH + H(+) [RHEA:19821]
Member: methenyltetrahydrofolate cyclohydrolase (EC 3.5.4.9); methylenetetrahydrofolate dehydrogenase (NADP(+)) (EC 1.5.1.5). Genes: folD (FFWV33_08275, A0A2S1LDB1)
  (6R)-5,10-methenyltetrahydrofolate + H2O = (6R)-10-formyltetrahydrofolate + H(+) [RHEA:23700]
  (6R)-5,10-methylene-5,6,7,8-tetrahydrofolate + NADP(+) = (6R)-5,10-methenyltetrahydrofolate + NADPH [RHEA:22812]
